Organism: Acetilactobacillus jinshanensis. Proteins placed by automatic annotation (unreviewed entries).

Sub-pathway: CDP-diacylglycerol from sn-glycerol 3-phosphate
Step 3 of 3: phosphatidate cytidylyltransferase (EC 2.7.7.41). Genes: ELX58_02030 (A0A4P6ZJN7)
  a 1,2-diacyl-sn-glycero-3-phosphate + CTP + H(+) = a CDP-1,2-diacyl-sn-glycerol + diphosphate [RHEA:16229]

Pathway: CDP-diacylglycerol biosynthesis (phospholipid metabolism) in Acetilactobacillus jinshanensis.
